FMN biosynthesis in Altererythrobacter xiamenensis

Class: Cofactor biosynthesis. Proteins placed by automatic annotation (unreviewed entries).

Sub-pathway: FMN from riboflavin (ATP route)
Step 1 of 1: riboflavin kinase (EC 2.7.1.26); FAD synthase (EC 2.7.7.2). Genes: SAMN06297468_1357 (A0A1Y6F8R9)
  riboflavin + ATP = FMN + ADP + H(+) [RHEA:14357]
  FMN + ATP + H(+) = FAD + diphosphate [RHEA:17237]
